L-phenylalanine degradation in Massilia litorea

Class: Amino-acid degradation. Proteins placed by automatic annotation (unreviewed entries).

Sub-pathway: acetoacetate and fumarate from L-phenylalanine
Step 4 of 6: homogentisate 1,2-dioxygenase (EC 1.13.11.5). Genes: hmgA (LPB04_17395, A0A7L9U1C8), hmgA (LPB04_14255, A0A7L9U2C0)
  homogentisate + O2 = 4-maleylacetoacetate + H(+) [RHEA:15449]

Not placed at a step:
Other members. Genes: fahA (LPB04_14250, A0A7L9U1S8)
